Gut microbiome atlas model msp_0088: Glycolysis / Gluconeogenesis
Organism: Butyricimonas sp. Marseille-P3923 (metagenomic species pangenome msp_0088)
16 reactions.
The model file names no subsystems; reactions are grouped by the subsystem or pathway that their identifiers have in BiGG, VMH, KEGG or MetaCyc, so a group may be only a fragment of its pathway.

1. ATP:oxaloacetate carboxy-lyase (transphosphorylating), EC 4.1.1.49
   ATP + Oxaloacetate + H+ => ADP + CO2 + Phosphoenolpyruvate  (cytosol)

2. ATP:pyruvate O2-phosphotransferase, EC 2.7.1.40
   ADP + Phosphoenolpyruvate => ATP + Pyruvate  (cytosol)

3. pyruvate:ferredoxin 2-oxidoreductase (CoA-acetylating), EC 1.2.7.1
   CoA + Pyruvate + 2 Oxidizedferredoxin => CO2 + Acetyl-CoA + 2 H+ + 2 Reducedferredoxin  (cytosol)

4. Acetate:CoA ligase (ADP-forming), EC 6.2.1.13
   ATP + CoA + Acetate <=> ADP + Phosphate + Acetyl-CoA  (cytosol)

5. 2-Phospho-D-glycerate hydro-lyase, EC 4.2.1.11
   2-Phospho-D-glycerate <=> H2O + Phosphoenolpyruvate  (cytosol)

6. Acetaldehyde:NAD+ oxidoreductase, EC 1.2.1.3, 1.2.1.5
   H2O + NAD + Acetaldehyde => NADH + Acetate + 2 H+  (cytosol)

7. alpha-D-Glucose 1-phosphate 1,6-phosphomutase, EC 5.4.2.2, 5.4.2.5
   Glucose-1-phosphate <=> D-glucose-6-phosphate  (cytosol)

8. alpha-D-Glucose 6-phosphate ketol-isomerase, EC 5.1.3.15, 5.3.1.9
   D-glucose-6-phosphate <=> beta-D-Glucose 6-phosphate  (cytosol)

9. beta-D-Glucose 6-phosphate ketol-isomerase, EC 5.3.1.9
   beta-D-Glucose 6-phosphate <=> D-fructose-6-phosphate  (cytosol)

10. D-Glyceraldehyde-3-phosphate ketol-isomerase, EC 5.3.1.1
   Glyceraldehyde3-phosphate <=> Glycerone-phosphate  (cytosol)

11. D-Glyceraldehyde-3-phosphate:NAD+ oxidoreductase(phosphorylating), EC 1.2.1.12, 1.2.1.13, 1.2.1.59
   NAD + Phosphate + Glyceraldehyde3-phosphate <=> NADH + 1,3-Bisphospho-D-glycerate  (cytosol)

12. ATP:3-phospho-D-glycerate 1-phosphotransferase, EC 2.7.2.3
   ADP + 1,3-Bisphospho-D-glycerate => ATP + H+ + 3-Phosphoglycerate  (cytosol)

13. 2-Phospho-D-glycerate 2,3-phosphomutase, EC 5.4.2.1, 5.4.2.4
   2-Phospho-D-glycerate <=> 3-Phosphoglycerate  (cytosol)

14. alpha-D-Glucose 1-epimerase, EC 5.1.3.3
   D-Glucose <=> beta-D-Glucose  (cytosol)

15. ATP:D-glucose 6-phosphotransferase, EC 2.7.1.1, 2.7.1.2
   ATP + beta-D-Glucose => ADP + beta-D-Glucose 6-phosphate  (cytosol)

16. Protein-N(pai)-phosphohistidine:sugar N(pai)-phosphotransferase, EC 2.7.1.69
   D-Glucose + H+ + Protein N-pros-phosphohistidine => D-glucose-6-phosphate + Protein histidine  (cytosol)